EMBL GEMs Thermocrinis minervae DSM 19557, a genome-scale metabolic model of Thermocrinis minervae DSM 19557: subsystems with one or two reactions
The model file names no subsystems; reactions are grouped by the subsystem or pathway that their identifiers have in BiGG, VMH, KEGG or MetaCyc, so a group may be only a fragment of its pathway.

- Acyl carrier protein + H2O => Apoprotein + H+ + Pantetheine 4'-phosphate in the cytosol. [acyl-carrier-protein] phosphodiesterase (EC 3.1.4.14), encoded by WP_079653391.1.
Subsystem: Vitamins & Cofactor Biosynthesis

- ATP + CoA + Propionate (n-C3:0) => AMP + Propanoyl-CoA + Diphosphate in the cytosol. Acetyl-CoA synthase (propionate) (EC 6.2.1.17), encoded by WP_079653373.1.
Subsystem: Propanoate metabolism

- Acetyl phosphate + H2O => Acetate + H+ + Phosphate in the cytosol. Acylphosphatase (2) (EC 3.6.1.7), encoded by WP_079653444.1.
Subsystem: Pyruvate Met

- AMP + Inorganic triphosphate <=> ADP + Diphosphate in the cytosol. Adenylate kinase (Inorganic triphosphate) (EC 2.7.4.3), encoded by WP_079653963.1.
- ATP + Ammonium + UTP => ADP + CTP + 2 H+ + Phosphate in the cytosol. CTP synthase  NH3 (EC 6.3.4.2), encoded by WP_079653691.1.
Subsystem: Nucleotide Metabolism

- DAMP + DATP <=> 2 DADP in the cytosol. Adenylate kinase (d form), encoded by WP_079653963.1.
Subsystem: Nucleotides

- 5-amino-1-(5-phospho-D-ribosyl)imidazole + 2 H+ => 4-Amino-5-hydroxymethyl-2-methylpyrimidine + Glycolaldehyde + Phosphate in the cytosol. 4 amino 5 hydroxymethyl 2 methylpyrimidine synthetase, encoded by WP_079654343.1.
- H2O + Thiamin => 4-Amino-5-hydroxymethyl-2-methylpyrimidine + 4-Methyl-5-(2-hydroxyethyl)-thiazole + H+ in the cytosol. Thiaminase (EC 3.5.99.2), no gene assigned.
Subsystem: Thiamine metabolism

- 5-amino-1-(5-phospho-D-ribosyl)imidazole + H2O => 4-Amino-5-hydroxymethyl-2-methylpyrimidine + Glycolaldehyde + 0.5 O2 + Phosphate in the cytosol. 4 amino 5 hydroxymethyl 2 methylpyrimidine synthetase, encoded by WP_079654343.1.
- Dethiobiotin + 2 Sulfur => Biotin + H+ + Hydrogen sulfide in the cytosol. Biotin synthase (EC 2.8.1.6), encoded by WP_079654662.1.
Subsystem: Coenzymes and prosthetic groups

- 5-amino-1-(5-phospho-D-ribosyl)imidazole + CO2 <=> 5-amino-1-(5-phospho-D-ribosyl)imidazole-4-carboxylate + H+ in the cytosol. Phosphoribosylaminoimidazole carboxylase (EC 4.1.1.21), encoded by WP_079654344.1 and WP_079654529.1.
Subsystem: IMP Biosynthesis

- 2-Oxoglutarate + D-Alanine <=> D-Glutamate + Pyruvate in the cytosol. D-alanine transaminase (EC 2.6.1.21), no gene assigned.
Subsystem: Stickland Reaction

- D-Glyceraldehyde + H+ + NADPH => Glycerol + NADP+ in the cytosol. Alcohol dehydrogenase  glycerol  NADP (EC 1.1.1.72), encoded by WP_079653923.1.
Subsystem: Glycerolipid metabolism

- H2O + CDP-Diacylglycerol Hp specific => CMP + 2 H+ + Phosphatidic acid Hp specific in the cytosol. CDAPPA HP (EC 3.6.1.26), no gene assigned.
- CTP + H+ + Phosphatidic acid Hp specific <=> Diphosphate + CDP-Diacylglycerol Hp specific in the cytosol. DASYN HP (EC 2.7.7.41), encoded by WP_079653630.1.
Subsystem: Glycerolipid Synthesis

- 2 H+ [cytosol] + 0.5 O2 [cytosol] + Menaquinol 7 [cytosol] => H2O [cytosol] + 2 H+ [extracellular space] + Menaquinone 7 [cytosol]. Menaquinol oxidase  71 protons, no gene assigned.
- H+ + NADH + Menaquinone 7 => NAD+ + Menaquinol 7 in the cytosol. NADH dehydrogenase  Menaquinone 7  no proton, encoded by WP_079653723.1 or WP_079654193.1.
Subsystem: Membrane bioenergetics

- ATP + Deoxyadenosine => ADP + DAMP + H+ in the cytosol. Deoxyadenosine kinase (EC 2.7.1.76), no gene assigned.
- ATP + IDP => ADP + ITP in the cytosol. Nucleoside diphosphate kinase  ATPIDP (EC 2.7.4.6), encoded by WP_079653887.1.
Subsystem: Purine metabolism

- Dihydroneopterin => Glycolaldehyde + 2 Amino 4 hydroxy 6 hydroxymethyl 7 8 dihydropteridine in the cytosol. Dihydroneopterin aldolase, encoded by WP_079653336.1.
Subsystem: Folate biosynthesis

- GTP + 3 H2O => Formate + 2 H+ + Diphosphate + 2 5 Diamino 6 hydroxy 4 5 phosphoribosylamino pyrimidine in the cytosol. GTP cyclohydrolase II, encoded by WP_079654275.1.
- H+ + H2O + 2 5 Diamino 6 hydroxy 4 5 phosphoribosylamino pyrimidine => 5-Amino-6-(5'-phosphoribosylamino)uracil + Ammonium in the cytosol. Diaminohydroxyphosphoribosylaminopyrimidine deaminase, no gene assigned.
Subsystem: Riboflavin metabolism

- Farnesyl diphosphate + 7 Isopentenyl diphosphate => 7 Diphosphate + All trans Decaprenyl diphosphate in the cytosol. Decaprenyl synthase (EC 2.5.1.91), no gene assigned.
- Isopentenyl diphosphate + All trans Decaprenyl diphosphate => Diphosphate + Undecaprenyl diphosphate in the cytosol. Undecaprenyl-diphosphate synthase, encoded by WP_079653631.1.
Subsystem: Polyprenyl Metabolism

- D-Fructose 1-phosphate <=> Dihydroxyacetone phosphate + D-Glyceraldehyde in the cytosol. D Fructose 1 phosphate D glyceraldehyde 3 phosphate lyase (EC 4.1.2.13), encoded by WP_079653312.1.
Subsystem: Fructose and mannose metabolism

- H+ + NADP+ + 2 Reduced ferredoxin <=> NADPH + 2 Oxidized ferredoxin in the cytosol. Ferredoxin---NADP+ reductase (EC 1.18.1.2), no gene assigned.
Subsystem: Photosynthesis

- Alpha-D-Galactose 1-phosphate + H+ + UTP <=> Diphosphate + UDPgalactose in the cytosol. Galactose 1 phosphate uridylyltransferase (EC 2.7.7.64), no gene assigned.
Subsystem: Galactose metabolism

- H+ + NADPH + Succinic semialdehyde <=> Gamma-hydroxybutyrate + NADP+ in the cytosol. Gamma-hydroxybutyrate dehydrogenase (NADPH) (EC 1.1.1.-, 1.1.1.), encoded by WP_079654554.1.
Subsystem: Central Metabolism

- ATP + L-Glutamate + Ammonium => ADP + L-Glutamine + H+ + Phosphate in the cytosol. Glutamine synthetase (EC 6.3.1.2), encoded by WP_079653702.1.
- L-Glutamine + H2O => L-Glutamate + Ammonium in the cytosol. Glutaminase (EC 6.3.5.5), encoded by WP_079654346.1.
Subsystem: Glutamate metabolism

- Glyoxylate + H+ + NADH => Glycolate + NAD+ in the cytosol. Glycolate dehydrogenase (NAD) (EC 1.1.1.79), encoded by WP_079654554.1.
Subsystem: Glyoxylate Metabolism

- H2O + (R)-S-Lactoylglutathione => Reduced glutathione + H+ + D-Lactate in the cytosol. Hydroxyacylglutathione hydrolase (EC 3.1.2.6), encoded by WP_079653264.1.
- Dihydroxyacetone phosphate => Methylglyoxal + Phosphate in the cytosol. Methylglyoxal synthase (EC 4.2.3.3), spontaneous (no gene).
Subsystem: Methylglyoxal Metabolism

- (R)-S-Lactoylglutathione <=> Reduced glutathione + Methylglyoxal in the cytosol. Glyoxalase I; Ni-dependent (EC 4.4.1.5), no gene assigned.
Subsystem: Calvin cycle/Pentose phosphate pathway

- CO2 + H2O <=> H+ + Bicarbonate in the cytosol. HCO3 equilibration reaction (EC 4.2.1.1), spontaneous (no gene).
Subsystem: Butanoate metabolism

- Menaquinol 8 + 2 Pyruvate + Dihydrolipoyl carrier protein LarG <=> 2 D-Lactate + Menaquinone 8 + Lipoyl carrier protein LarG in the cytosol. Lactate dehydrogenase, no gene assigned.
Subsystem: Anaplerotic Pathway

- NAD+ + Dihydrolipoyl carrier protein LarG => H+ + NADH + Lipoyl carrier protein LarG in the cytosol. Dihydrolipoamide dehydrogenase, no gene assigned.
Subsystem: Glycine, serine and threonine metabolism

- H2O + Maltose => 2 D-Glucose in the cytosol. Alpha glucosidase (EC 3.2.1.20), encoded by WP_079653634.1.
Subsystem: Starch and sucrose metabolism

- 2-Methylcitrate <=> Methylisocitrate in the cytosol. Methyl cis aconitase, no gene assigned.
Subsystem: Carbohydrates and related molecules

- D-Glucose 6-phosphate => 1D-myo-Inositol 1-phosphate in the cytosol. Myo Inositol 1 phosphate synthase (EC 5.5.1.4), encoded by WP_079654212.1.
Subsystem: Inositol phosphate metabolism

- H+ + Nicotinate + 5-Phospho-alpha-D-ribose 1-diphosphate => Nicotinate D-ribonucleotide + Diphosphate in the cytosol. NAPRTase (EC 2.4.2.11), encoded by WP_079653918.1.
Subsystem: Nicotinate and nicotinamide metabolism

- H+ + Ammonia <=> Ammonium in the cytosol. Ammomnium proton dissociation, spontaneous (no gene).
Subsystem: Other

- ATP + H2O => ADP + H+ + Phosphate in the cytosol. Nucleoside-triphosphatase (ATP) (EC 3.6.4.9), encoded by WP_079653579.1 or WP_079653982.1 or WP_079654451.1.
- ATP + H2O => ADP + H+ + Phosphate in the cytosol. ATP maintenance requirement (EC 3.6.1.15, 3.6.1.3, 3.6.1.5), spontaneous (no gene).
Subsystem: Biomass and maintenance functions

- Nitrate + Reduced thioredoxin => H2O + Nitrite + Oxidized thioredoxin in the cytosol. NTRARz, encoded by WP_079654133.1.
Subsystem: Nitrite metabolism

- Phenylacetic acid [extracellular space] <=> Phenylacetic acid [periplasm]. Phenylacetic acid transport via outer membrane porin, no gene assigned.
Subsystem: Aromatic Acid Breakdown

- ATP + Bicarbonate + Pyruvate => ADP + H+ + Oxaloacetate + Phosphate in the cytosol. Pyruvate carboxylase (EC 6.4.1.1), encoded by WP_079653699.1 or (WP_079653272.1 and WP_079653699.1).
- NAD+ + Dihydrolipoamide => H+ + NADH + Lipoamide in the cytosol. Pyruvate dehydrogenase (dihydrolipoamide dehydrogenase) reversible (EC 1.8.1.4), no gene assigned.
Subsystem: TCA cycle

- H+ + Pyruvate + Lipoamide => CO2 + S-Acetyldihydrolipoamide in the cytosol. Pyruvate dehydrogenase (lipoamide) (EC 1.2.4.1), encoded by WP_079654571.1.
- CoA + S-Acetyldihydrolipoamide <=> Acetyl-CoA + Dihydrolipoamide in the cytosol. Pyruvate dehydrogenase (dihydrolipoamide) reversible (EC 2.3.1.12), encoded by WP_079654572.1.
Subsystem: Gluconeogenesis

- O2 + Pyridoxine => Hydrogen peroxide + Pyridoxal in the cytosol. Pyridoxine oxidase (EC 1.4.3.5), encoded by WP_079653766.1.
Subsystem: Vitamin B6 metabolism

- 2 Hydrogen peroxide + Pyridoxamine => 2 H2O + Ammonium + 0.5 O2 + Pyridoxal in the cytosol. Pyridoxal oxidase (EC 1.4.3.5), no gene assigned.
Subsystem: Pyridoxine Metabolism

- H+ + NADPH + Ubiquinone => NADP+ + Ubiquinol in the cytosol. QRr, encoded by WP_079653410.1.
- H+ + NADPH + Oxidized thioredoxin => NADP+ + Reduced thioredoxin in the cytosol. Thioredoxin reductase (NADPH) (EC 1.8.1.9), encoded by WP_079653265.1 or WP_079653840.1 or WP_079654134.1 or WP_079654536.1.
Subsystem: Oxidative Phosphorylation

- ATP + D-Ribulose => ADP + H+ + D-Ribulose 5-phosphate in the cytosol. RBK Dr (EC 2.7.1.16, 2.7.1.47), no gene assigned.
Subsystem: Pentose and glucuronate interconversions

- Pyruvate + L-Serine <=> L-Alanine + Hydroxypyruvate in the cytosol. Serine-pyruvate aminotransferase (EC 2.6.1.51), encoded by WP_079653741.1.
Subsystem: Alanine, aspartate and glutamate metabolism

- 2 Reduced glutathione + Thiosulfate <=> Oxidized glutathione + Hydrogen sulfide + Sulfite in the cytosol. Thiosulfate Reductase (EC 2.8.1.3), no gene assigned.
- 5 H+ + 3 NADPH + Sulfite => 3 H2O + Hydrogen sulfide + 3 NADP+ in the cytosol. Sulfite reductase (NADPH2) (EC 1.8.1.2), no gene assigned.
Subsystem: Sulfur metabolism

- DTDP-L-rhamnose + NADP+ <=> DTDP-4-dehydro-6-deoxy-L-mannose + H+ + NADPH in the cytosol. DTDP-4-dehydrorhamnose reductase (EC 1.1.1.133), encoded by WP_079654070.1.
Subsystem: Lipopolysaccharide biosynthesis

- Hydrogen peroxide + Reduced thioredoxin => 2 H2O + Oxidized thioredoxin in the cytosol. Hydrogen peroxide reductase (thioredoxin) (EC 1.11.1.16), encoded by WP_079653266.1 and WP_079654538.1.
Subsystem: Cofactor and Prosthetic Group Metabolism